Organism: Levilinea saccharolytica. Proteins placed by automatic annotation (unreviewed entries).

Member: D-alanine--D-alanine ligase (EC 6.3.2.4). Genes: ddl (ADN01_11225, A0A0P6Y5S1)
  2 D-alanine + ATP = D-alanyl-D-alanine + ADP + phosphate + H(+) [RHEA:11224]
Member: UDP-N-acetylmuramate dehydrogenase (EC 1.3.1.98). Genes: murB (ADN01_11230, A0A0P6YEY4)
  UDP-N-acetyl-alpha-D-muramate + NADP(+) = UDP-N-acetyl-3-O-(1-carboxyvinyl)-alpha-D-glucosamine + NADPH + H(+) [RHEA:12248]
Member: glutamate racemase (EC 5.1.1.3). Genes: murI (ADN01_04330, A0A0M8JR03)
  L-glutamate = D-glutamate [RHEA:12813]
Member: UDP-N-acetylmuramoyl-L-alanine--D-glutamate ligase (EC 6.3.2.9). Genes: murD (ADN01_11260, A0A0P6XKG0)
  UDP-N-acetyl-alpha-D-muramoyl-L-alanine + D-glutamate + ATP = UDP-N-acetyl-alpha-D-muramoyl-L-alanyl-D-glutamate + ADP + phosphate + H(+) [RHEA:16429]
Member: UDP-N-acetylglucosamine 1-carboxyvinyltransferase (EC 2.5.1.7). Genes: murA (ADN01_09130, A0A0P6XZ67)
  phosphoenolpyruvate + UDP-N-acetyl-alpha-D-glucosamine = UDP-N-acetyl-3-O-(1-carboxyvinyl)-alpha-D-glucosamine + phosphate [RHEA:18681]
Member: UDP-N-acetylmuramate--L-alanine ligase (EC 6.3.2.8). Genes: murC (ADN01_11240, A0A0P6XLG6)
  UDP-N-acetyl-alpha-D-muramate + L-alanine + ATP = UDP-N-acetyl-alpha-D-muramoyl-L-alanine + ADP + phosphate + H(+) [RHEA:23372]
Member: UDP-N-acetylmuramoyl-tripeptide--D-alanyl-D-alanine ligase (EC 6.3.2.10). Genes: murF (ADN01_11270, A0A0P6YF61)
  D-alanyl-D-alanine + UDP-N-acetyl-alpha-D-muramoyl-L-alanyl-gamma-D-glutamyl-meso-2,6-diaminopimelate + ATP = UDP-N-acetyl-alpha-D-muramoyl-L-alanyl-gamma-D-glutamyl-meso-2,6-diaminopimeloyl-D-alanyl-D-alanine + ADP + phosphate + H(+) [RHEA:28374]
Member: phospho-N-acetylmuramoyl-pentapeptide-transferase (EC 2.7.8.13). Genes: mraY (ADN01_11265, A0A0P6XCV9)
  UDP-N-acetyl-alpha-D-muramoyl-L-alanyl-gamma-D-glutamyl-meso-2,6-diaminopimeloyl-D-alanyl-D-alanine + di-trans,octa-cis-undecaprenyl phosphate = di-trans,octa-cis-undecaprenyl diphospho-N-acetyl-alpha-D-muramoyl-L-alanyl-D-glutamyl-meso-2,6-diaminopimeloyl-D-alanyl-D-alanine + UMP [RHEA:28386]
Other members. Genes: ADN01_06490 (A0A0N8GQY8), ADN01_17070 (A0A0P6X825), ADN01_15760 (A0A0P6XBR5), murE (ADN01_07615, A0A0P6XTQ8)

Pathway: peptidoglycan biosynthesis (cell wall biogenesis) in Levilinea saccharolytica.
